Organism: Teredinibacter turnerae T7901. Proteins placed by automatic annotation (unreviewed entries).

Member: dTDP-4-dehydrorhamnose reductase (EC 1.1.1.133). Genes: rfbD (TERTU_4329, C5BIE7)
  dTDP-beta-L-rhamnose + NADP(+) = dTDP-4-dehydro-beta-L-rhamnose + NADPH + H(+) [RHEA:21796]
Member: UDP-N-acetylglucosamine--undecaprenyl-phosphate N-acetylglucosaminephosphotransferase (EC 2.7.8.33). Genes: wecA (TERTU_1401, C5BSK7)
  di-trans,octa-cis-undecaprenyl phosphate + UDP-N-acetyl-alpha-D-glucosamine = N-acetyl-alpha-D-glucosaminyl-di-trans,octa-cis-undecaprenyl diphosphate + UMP [RHEA:28090]

Pathway: LPS O-antigen biosynthesis (bacterial outer membrane biogenesis) in Teredinibacter turnerae T7901.
